MDP0000453148 targets
Malus domestica, PlantRegMap

Method: promoter scan with the factor's binding motif, no further support

Genes with the motif in their promoter (1084):
MDP0000151829, MDP0000153894, MDP0000208088, MDP0000943529, MDP0000227872, MDP0000670256, MDP0000295593, MDP0000219833, MDP0000681462, MDP0000304769, MDP0000315790, MDP0000557790, MDP0000861563, MDP0000167862, MDP0000119500, MDP0000324584, MDP0000253201, MDP0000679161, MDP0000317465, MDP0000214746, MDP0000425438, MDP0000703915, MDP0000155778, MDP0000118930, MDP0000311616,
MDP0000339208, MDP0000192637, MDP0000363804, MDP0000523942, MDP0000269936, MDP0000341029, MDP0000764996, MDP0000320467, MDP0000593634, MDP0000341326, MDP0000201173, MDP0000767652, MDP0000819586, MDP0000291687, MDP0000743866, MDP0000756425, MDP0000221432, MDP0000125201, MDP0000162016, MDP0000216169, MDP0000286190, MDP0000060934, MDP0000569936, MDP0000557979, MDP0000130478,
MDP0000193172, MDP0000200045, MDP0000917472, MDP0000182815, MDP0000265130, MDP0000200963, MDP0000678862, MDP0000212545, MDP0000406084, MDP0000583503, MDP0000131917, MDP0000271370, MDP0000319856, MDP0000173235, MDP0000149607, MDP0000245873, MDP0000128177, MDP0000565177, MDP0000203206, MDP0000265759, MDP0000273860, MDP0000905145, MDP0000281568, MDP0000415893, MDP0000172803,
MDP0000182956, MDP0000190258, MDP0000344928, MDP0000243290, MDP0000321902, MDP0000368555, MDP0000225212, MDP0000829157, MDP0000394192, MDP0000246418, MDP0000243444, MDP0000845591, MDP0000308856, MDP0000262780, MDP0000217867, MDP0000943030, MDP0000319853, MDP0000138447, MDP0000321430, MDP0000300206, MDP0000668834, MDP0000197840, MDP0000758845, MDP0000562292, MDP0000547249,
MDP0000090732, MDP0000281777, MDP0000429169, MDP0000873658, MDP0000232228, MDP0000205769, MDP0000188698, MDP0000122497, MDP0000528296, MDP0000163836, MDP0000260456, MDP0000321061, MDP0000732599, MDP0000140407, MDP0000301194, MDP0000159875, MDP0000124985, MDP0000257546, MDP0000171693, MDP0000349724, MDP0000257754, MDP0000161081, MDP0000203319, MDP0000201464, MDP0000623862,
MDP0000142098, MDP0000902338, MDP0000153983, MDP0000890106, MDP0000181185, MDP0000223485, MDP0000201543, MDP0000721252, MDP0000322219, MDP0000266997, MDP0000679635, MDP0000287288, MDP0000288608, MDP0000162425, MDP0000247474, MDP0000316359, MDP0000217633, MDP0000256587, MDP0000122487, MDP0000628484, MDP0000323050, MDP0000144016, MDP0000333990, MDP0000264773, MDP0000119911,
MDP0000166584, MDP0000225170, MDP0000190273, MDP0000207712, MDP0000328419, MDP0000497581, MDP0000266964, MDP0000073525, MDP0000497158, MDP0000829875, MDP0000275415, MDP0000308635, MDP0000919667, MDP0000358893, MDP0000718763, MDP0000361424, MDP0000298557, MDP0000164019, MDP0000203812, MDP0000725969, MDP0000132843, MDP0000188414, MDP0000558493, MDP0000150764, MDP0000353945,
MDP0000751498, MDP0000748479, MDP0000758768, MDP0000759371, MDP0000876321, MDP0000137234, MDP0000233971, MDP0000163452, MDP0000226135, MDP0000299402, MDP0000139404, MDP0000236154, MDP0000309470, MDP0000224848, MDP0000262281, MDP0000317572, MDP0000186703, MDP0000314921, MDP0000133538, MDP0000272623, MDP0000253618, MDP0000699676, MDP0000243576, MDP0000346838, MDP0000919562,
MDP0000166457, MDP0000401910, MDP0000384535, MDP0000895313, MDP0000312258, MDP0000842545, MDP0000324906, MDP0000136759, MDP0000213916, MDP0000663970, MDP0000120775, MDP0000178041, MDP0000337580, MDP0000208198, MDP0000626628, MDP0000579961, MDP0000358354, MDP0000223341, MDP0000168814, MDP0000194047, MDP0000160169, MDP0000311950, MDP0000311033, MDP0000366847, MDP0000518999,
MDP0000751143, MDP0000123667, MDP0000260007, MDP0000198154, MDP0000491954, MDP0000273370, MDP0000805095, MDP0000631470, MDP0000905414, MDP0000486589, MDP0000325611, MDP0000274920, MDP0000208491, MDP0000274017, MDP0000132643, MDP0000436338, MDP0000130173, MDP0000639838, MDP0000295893, MDP0000162820, MDP0000178233, MDP0000300808, MDP0000256507, MDP0000308097, MDP0000599427,
MDP0000147988, MDP0000586842, MDP0000202334, MDP0000134282, MDP0000857662, MDP0000239951, MDP0000275599, MDP0000944973, MDP0000276016, MDP0000215217, MDP0000299863, MDP0000478479, MDP0000308206, MDP0000237000, MDP0000379106, MDP0000175175, MDP0000352406, MDP0000132395, MDP0000123102, MDP0000332662, MDP0000127771, MDP0000245536, MDP0000253715, MDP0000288729, MDP0000573529,
MDP0000371775, MDP0000730630, MDP0000139808, MDP0000237588, MDP0000322079, MDP0000293588, MDP0000812208, MDP0000308113, MDP0000296346, MDP0000259253, MDP0000303781, MDP0000260192, MDP0000161253, MDP0000215325, MDP0000178042, MDP0000238209, MDP0000643702, MDP0000152800, MDP0000214207, MDP0000188562, MDP0000271256, MDP0000235604, MDP0000296095, MDP0000286722, MDP0000252635,
MDP0000261961, MDP0000550132, MDP0000174316, MDP0000092692, MDP0000447975, MDP0000258167, MDP0000147537, MDP0000470500, MDP0000143421, MDP0000136345, MDP0000612537, MDP0000449803, MDP0000184324, MDP0000275800, MDP0000310978, MDP0000742363, MDP0000307439, MDP0000200376, MDP0000524438, MDP0000764740, MDP0000224875, MDP0000167633, MDP0000289874, MDP0000299534, MDP0000703914,
MDP0000444340, MDP0000287723, MDP0000205297, MDP0000650070, MDP0000224341, MDP0000285476, MDP0000843596, MDP0000322220, MDP0000230836, MDP0000802980, MDP0000631171, MDP0000142854, MDP0000130118, MDP0000350273, MDP0000251398, MDP0000902506, MDP0000157879, MDP0000546342, MDP0000122308, MDP0000322133, MDP0000096208, MDP0000218938, MDP0000212952, MDP0000033699, MDP0000314945,
MDP0000143036, MDP0000315012, MDP0000324028, MDP0000291807, MDP0000457624, MDP0000241889, MDP0000265191, MDP0000268332, MDP0000357500, MDP0000265404, MDP0000792463, MDP0000919694, MDP0000221479, MDP0000358977, MDP0000150749, MDP0000239047, MDP0000236720, MDP0000218737, MDP0000740070, MDP0000132885, MDP0000461893, MDP0000529003, MDP0000170852, MDP0000201429, MDP0000557213,
MDP0000476704, MDP0000141998, MDP0000272830, MDP0000278360, MDP0000182993, MDP0000834854, MDP0000596986, MDP0000246345, MDP0000320809, MDP0000141611, MDP0000834630, MDP0000199066, MDP0000168238, MDP0000842586, MDP0000171223, MDP0000626096, MDP0000672088, MDP0000341855, MDP0000914328, MDP0000209929, MDP0000570301, MDP0000468851, MDP0000663790, MDP0000260405, MDP0000133760,
MDP0000266476, MDP0000244261, MDP0000588485, MDP0000258461, MDP0000222362, MDP0000505812, MDP0000262482, MDP0000278649, MDP0000208975, MDP0000522218, MDP0000243546, MDP0000139629, MDP0000262555, MDP0000166253, MDP0000137284, MDP0000270013, MDP0000348394, MDP0000294696, MDP0000131873, MDP0000146690, MDP0000336533, MDP0000251626, MDP0000532946, MDP0000180449, MDP0000310561,
MDP0000721748, MDP0000154584, MDP0000774186, MDP0000402527, MDP0000809360, MDP0000286732, MDP0000583266, MDP0000384188, MDP0000202831, MDP0000217147, MDP0000259047, MDP0000336952, MDP0000249285, MDP0000273470, MDP0000221675, MDP0000564318, MDP0000246492, MDP0000315763, MDP0000178302, MDP0000308165, MDP0000302650, MDP0000290059, MDP0000283206, MDP0000891899, MDP0000191235,
MDP0000279395, MDP0000139028, MDP0000917573, MDP0000224391, MDP0000613143, MDP0000434998, MDP0000250976, MDP0000605318, MDP0000127949, MDP0000449758, MDP0000169921, MDP0000522094, MDP0000503409, MDP0000768132, MDP0000263508, MDP0000336534, MDP0000270237, MDP0000285729, MDP0000136497, MDP0000313254, MDP0000187413, MDP0000187684, MDP0000269700, MDP0000315130, MDP0000138291,
MDP0000265913, MDP0000932518, MDP0000158959, MDP0000124838, MDP0000375729, MDP0000191666, MDP0000190305, MDP0000268725, MDP0000299955, MDP0000423722, MDP0000145582, MDP0000557431, MDP0000699821, MDP0000731047, MDP0000261492, MDP0000653246, MDP0000289783, MDP0000286716, MDP0000248670, MDP0000148542, MDP0000239503, MDP0000275405, MDP0000303068, MDP0000301892, MDP0000652388,
MDP0000246182, MDP0000804883, MDP0000137195, MDP0000289955, MDP0000260963, MDP0000258367, MDP0000394445, MDP0000147667, MDP0000398165, MDP0000260375, MDP0000865010, MDP0000326966, MDP0000257466, MDP0000931970, MDP0000267615, MDP0000679625, MDP0000865961, MDP0000235788, MDP0000383262, MDP0000178892, MDP0000777336, MDP0000269678, MDP0000826377, MDP0000154049, MDP0000231157,
MDP0000229001, MDP0000173028, MDP0000178305, MDP0000913269, MDP0000297566, MDP0000134163, MDP0000821609, MDP0000902781, MDP0000178043, MDP0000198699, MDP0000383276, MDP0000191379, MDP0000164866, MDP0000239998, MDP0000152370, MDP0000163453, MDP0000178532, MDP0000288694, MDP0000249275, MDP0000218939, MDP0000274850, MDP0000166999, MDP0000305352, MDP0000208733, MDP0000123467,
MDP0000297823, MDP0000318254, MDP0000743523, MDP0000861901, MDP0000166310, MDP0000417870, MDP0000140177, MDP0000513243, MDP0000150861, MDP0000349437, MDP0000206819, MDP0000126421, MDP0000534716, MDP0000575817, MDP0000654513, MDP0000306498, MDP0000322418, MDP0000871667, MDP0000212731, MDP0000521047, MDP0000227205, MDP0000185260, MDP0000144384, MDP0000268194, MDP0000764622,
MDP0000705416, MDP0000121171, MDP0000291954, MDP0000228481, MDP0000286567, MDP0000131529, MDP0000303456, MDP0000263940, MDP0000053083, MDP0000367804, MDP0000310897, MDP0000808687, MDP0000626072, MDP0000410437, MDP0000894892, MDP0000125238, MDP0000215365, MDP0000585290, MDP0000169457, MDP0000449588, MDP0000242301, MDP0000785871, MDP0000180408, MDP0000699158, MDP0000196647,
MDP0000317715, MDP0000373134, MDP0000410000, MDP0000937221, MDP0000181826, MDP0000641646, MDP0000158257, MDP0000163405, MDP0000485243, MDP0000302333, MDP0000332125, MDP0000766167, MDP0000275937, MDP0000749719, MDP0000300654, MDP0000314861, MDP0000133203, MDP0000190181, MDP0000183197, MDP0000253316, MDP0000282781, MDP0000765138, MDP0000304784, MDP0000073810, MDP0000536759,
MDP0000320209, MDP0000707738, MDP0000253084, MDP0000119904, MDP0000292233, MDP0000282021, MDP0000222097, MDP0000265798, MDP0000180956, MDP0000204619, MDP0000733716, MDP0000247472, MDP0000269105, MDP0000229926, MDP0000130702, MDP0000171086, MDP0000131897, MDP0000179247, MDP0000254880, MDP0000368920, MDP0000232804, MDP0000182857, MDP0000154776, MDP0000771422, MDP0000248525,
MDP0000400817, MDP0000255900, MDP0000843827, MDP0000177717, MDP0000254399, MDP0000253264, MDP0000851476, MDP0000125021, MDP0000155018, MDP0000750102, MDP0000300450, MDP0000212517, MDP0000255530, MDP0000498524, MDP0000629654, MDP0000413866, MDP0000244854, MDP0000736225, MDP0000195728, MDP0000073518, MDP0000228898, MDP0000393594, MDP0000284778, MDP0000231799, MDP0000917123,
MDP0000627191, MDP0000040251, MDP0000283767, MDP0000795306, MDP0000200098, MDP0000520466, MDP0000354749, MDP0000309026, MDP0000245289, MDP0000234709, MDP0000563404, MDP0000161621, MDP0000194265, MDP0000343864, MDP0000686154, MDP0000141448, MDP0000321729, MDP0000189832, MDP0000698024, MDP0000298540, MDP0000459263, MDP0000255770, MDP0000138642, MDP0000482215, MDP0000526864,
MDP0000783444, MDP0000248235, MDP0000434787, MDP0000261718, MDP0000798289, MDP0000903197, MDP0000567275, MDP0000262352, MDP0000276433, MDP0000642257, MDP0000180890, MDP0000145652, MDP0000134135, MDP0000892318, MDP0000615956, MDP0000348552, MDP0000943049, MDP0000659822, MDP0000598064, MDP0000314338, MDP0000322637, MDP0000249354, MDP0000248082, MDP0000355385, MDP0000647263,
MDP0000213755, MDP0000222077, MDP0000214920, MDP0000256115, MDP0000283697, MDP0000172862, MDP0000930401, MDP0000283600, MDP0000274568, MDP0000940098, MDP0000542419, MDP0000202987, MDP0000303297, MDP0000837610, MDP0000136645, MDP0000311492, MDP0000181224, MDP0000492906, MDP0000311951, MDP0000174334, MDP0000223175, MDP0000134501, MDP0000896759, MDP0000689946, MDP0000609971,
MDP0000188446, MDP0000199531, MDP0000201797, MDP0000277557, MDP0000193278, MDP0000611300, MDP0000219285, MDP0000310915, MDP0000167379, MDP0000165591, MDP0000168308, MDP0000548204, MDP0000273669, MDP0000332144, MDP0000336535, MDP0000148366, MDP0000544795, MDP0000200355, MDP0000633191, MDP0000216116, MDP0000241776, MDP0000876826, MDP0000714185, MDP0000347940, MDP0000182859,
MDP0000867016, MDP0000335288, MDP0000786461, MDP0000878701, MDP0000359709, MDP0000768891, MDP0000215415, MDP0000557136, MDP0000136627, MDP0000289769, MDP0000238857, MDP0000322577, MDP0000566415, MDP0000503728, MDP0000364831, MDP0000152058, MDP0000179288, MDP0000658449, MDP0000313798, MDP0000288602, MDP0000176741, MDP0000297818, MDP0000191304, MDP0000312256, MDP0000215498,
MDP0000297855, MDP0000146709, MDP0000225493, MDP0000261385, MDP0000225482, MDP0000850892, MDP0000208101, MDP0000254940, MDP0000597767, MDP0000126389, MDP0000186646, MDP0000303770, MDP0000268087, MDP0000298555, MDP0000296522, MDP0000174095, MDP0000141770, MDP0000773081, MDP0000871187, MDP0000155265, MDP0000351717, MDP0000518469, MDP0000248901, MDP0000228375, MDP0000512999,
MDP0000220512, MDP0000279600, MDP0000354520, MDP0000457380, MDP0000120878, MDP0000025145, MDP0000333751, MDP0000210711, MDP0000886637, MDP0000277733, MDP0000830701, MDP0000803445, MDP0000359804, MDP0000251291, MDP0000249824, MDP0000194500, MDP0000271469, MDP0000553908, MDP0000738107, MDP0000706548, MDP0000361657, MDP0000522880, MDP0000821298, MDP0000677626, MDP0000238779,
MDP0000241688, MDP0000344962, MDP0000132766, MDP0000466784, MDP0000250547, MDP0000143270, MDP0000238072, MDP0000635852, MDP0000862091, MDP0000430157, MDP0000220580, MDP0000822936, MDP0000261638, MDP0000163005, MDP0000267028, MDP0000233508, MDP0000292565, MDP0000283111, MDP0000342033, MDP0000802622, MDP0000428199, MDP0000907631, MDP0000233390, MDP0000302892, MDP0000918133,
MDP0000286448, MDP0000212442, MDP0000898271, MDP0000294713, MDP0000877723, MDP0000213245, MDP0000181621, MDP0000287358, MDP0000783562, MDP0000767407, MDP0000184216, MDP0000132346, MDP0000281059, MDP0000216599, MDP0000565846, MDP0000094255, MDP0000148746, MDP0000215486, MDP0000132684, MDP0000456404, MDP0000624964, MDP0000259911, MDP0000245208, MDP0000128357, MDP0000247698,
MDP0000197007, MDP0000150808, MDP0000130824, MDP0000182487, MDP0000298369, MDP0000159583, MDP0000215604, MDP0000251579, MDP0000213531, MDP0000264774, MDP0000356203, MDP0000679993, MDP0000121379, MDP0000227665, MDP0000505184, MDP0000257577, MDP0000246896, MDP0000243214, MDP0000126821, MDP0000774112, MDP0000282084, MDP0000190415, MDP0000179787, MDP0000178387, MDP0000157048,
MDP0000134947, MDP0000793407, MDP0000948298, MDP0000694823, MDP0000200486, MDP0000222929, MDP0000136076, MDP0000234123, MDP0000077749, MDP0000233440, MDP0000308069, MDP0000884618, MDP0000253144, MDP0000236372, MDP0000877412, MDP0000233793, MDP0000241912, MDP0000457301, MDP0000218129, MDP0000228170, MDP0000307520, MDP0000485977, MDP0000286854, MDP0000181886, MDP0000163533,
MDP0000187119, MDP0000408971, MDP0000620245, MDP0000831487, MDP0000232116, MDP0000706016, MDP0000774395, MDP0000222136, MDP0000268316, MDP0000513891, MDP0000227203, MDP0000513685, MDP0000489044, MDP0000712656, MDP0000314197, MDP0000089136, MDP0000226530, MDP0000218530, MDP0000140641, MDP0000190484, MDP0000925348, MDP0000221824, MDP0000207721, MDP0000648495, MDP0000795754,
MDP0000164272, MDP0000684641, MDP0000203278, MDP0000597996, MDP0000277239, MDP0000271563, MDP0000308201, MDP0000149473, MDP0000314578, MDP0000613561, MDP0000691953, MDP0000263824, MDP0000258717, MDP0000649759, MDP0000271423, MDP0000278944, MDP0000142966, MDP0000174352, MDP0000119945, MDP0000040244, MDP0000280898, MDP0000321215, MDP0000307564, MDP0000252095, MDP0000306385,
MDP0000145985, MDP0000154096, MDP0000094767, MDP0000353935, MDP0000598428, MDP0000124042, MDP0000442504, MDP0000767927, MDP0000795789, MDP0000309192, MDP0000361670, MDP0000307644, MDP0000237499, MDP0000150936, MDP0000205630, MDP0000348500, MDP0000936709, MDP0000951802, MDP0000840072, MDP0000297898, MDP0000203109, MDP0000306108, MDP0000154013, MDP0000196466, MDP0000314373,
MDP0000179995, MDP0000244771, MDP0000242101, MDP0000244085, MDP0000277167, MDP0000181944, MDP0000285074, MDP0000421737, MDP0000199308, MDP0000212573, MDP0000324831, MDP0000788664, MDP0000122618, MDP0000919982, MDP0000172587, MDP0000302731, MDP0000677249, MDP0000189958, MDP0000356964, MDP0000309652, MDP0000289843, MDP0000217521, MDP0000301342, MDP0000252563, MDP0000779572,
MDP0000615842, MDP0000169059, MDP0000257455, MDP0000275191, MDP0000276312, MDP0000940073, MDP0000442914, MDP0000134658, MDP0000179728, MDP0000208821, MDP0000924612, MDP0000829242, MDP0000598637, MDP0000204101, MDP0000440896, MDP0000489181, MDP0000627342, MDP0000239204, MDP0000318888, MDP0000316587, MDP0000334305, MDP0000259138, MDP0000770103, MDP0000610922, MDP0000238674,
MDP0000212988, MDP0000316396, MDP0000765891, MDP0000334654, MDP0000212667, MDP0000893535, MDP0000264034, MDP0000163192, MDP0000358364
